Protoheme biosynthesis in Limisphaera ngatamarikiensis

Class: Porphyrin-containing compound metabolism. Proteins placed by automatic annotation (unreviewed entries).

Sub-pathway: protoheme from protoporphyrin-IX
Step 1 of 1: protoporphyrin ferrochelatase (EC 4.98.1.1); coproporphyrin ferrochelatase (EC 4.99.1.9). Genes: hemH (G4L39_09085, A0A6M1RHL1)
  heme b + 2 H(+) = protoporphyrin IX + Fe(2+) [RHEA:22584]
  Fe-coproporphyrin III + 2 H(+) = coproporphyrin III + Fe(2+) [RHEA:49572]

Not placed at a step:
Member: coproporphyrinogen III oxidase (coproporphyrin-forming) (EC 1.3.3.15). Genes: hemG (G4L39_09090, A0A6M1RPU8)
  coproporphyrinogen III + 3 O2 = coproporphyrin III + 3 H2O2 [RHEA:43436]
